Type II secretion/Type IV pili in Acidisarcina polymorpha SBC82

Genome GCF_003330725.1 (Acidobacteriota); 9 of 27 orthologous groups present.

- GspD, Type II/type III secretion systems/type IV pilus secretin GspD/PulD/PilQ/YscC/InvG/EscC/HrcC,GspD/ SctC family (COG1450): ACPOL_RS06105 (WP_236657268.1, 673 aa), ACPOL_RS24615 (WP_236657565.1, 826 aa)
- GspE, Type II secretion system/type IV pilus assembly ATPase GspE/PulE/PilB (COG2804): ACPOL_RS00595 (WP_114205335.1, 317 aa), ACPOL_RS25970 (WP_114209625.1, 543 aa)
- GspF, Type II secretion system/type IV pilus membrane platform protein GspF/PulF/PilC (COG1459): ACPOL_RS25965 (WP_114209624.1, 399 aa)
- GspL, Type II secretion system/type IV pilus alignment protein GspL/PulL/PilM (COG4972): ACPOL_RS25975 (WP_114209626.1, 309 aa)
- GspM, Type II secretion system/type IV pilus alignment protein GspM/PulM/PilN (COG3166): ACPOL_RS25990 (WP_201758961.1, 254 aa)
- GspO, Type II secretion system/type IV prepilin peptidase GspO/PulO/PilD (COG1989): ACPOL_RS33250 (WP_161557552.1, 304 aa)
- GspO, Type II secretion system/type IV prepilin peptidase GspO/PulO/PilD (COG2165): ACPOL_RS24620 (WP_114209399.1, 166 aa), ACPOL_RS24625 (WP_114211034.1, 134 aa), ACPOL_RS25030 (WP_114211044.1, 170 aa)
- PilF, Type IV pilus assembly pilotin PilF, contains TPR repeats (COG3063): ACPOL_RS01490 (WP_236657163.1, 232 aa), ACPOL_RS01565 (WP_114205500.1, 873 aa), ACPOL_RS02215 (WP_236657178.1, 1194 aa), ACPOL_RS04975 (WP_114206079.1, 821 aa), ACPOL_RS12810 (WP_236657445.1, 416 aa), ACPOL_RS13670 (WP_114207550.1, 374 aa), ACPOL_RS14650 (WP_236657478.1, 1106 aa), ACPOL_RS15880 (WP_114207914.1, 397 aa), ACPOL_RS16285 (WP_161557397.1, 1078 aa), ACPOL_RS16770 (WP_150133042.1, 311 aa), ACPOL_RS19075 (WP_114208460.1, 597 aa), ACPOL_RS19710 (WP_114208566.1, 697 aa), ACPOL_RS20990 (WP_114208786.1, 523 aa), ACPOL_RS21045 (WP_114208797.1, 508 aa), ACPOL_RS23040 (WP_161557528.1, 700 aa), ACPOL_RS23840 (WP_114209269.1, 723 aa), ACPOL_RS25265 (WP_161557563.1, 759 aa), ACPOL_RS32595 (WP_161557713.1, 641 aa), ACPOL_RS33380 (WP_161557140.1, 405 aa)
- PilT, Type IV pilus retraction ATPase PilT/PilU (COG2805): ACPOL_RS25295 (WP_114209514.1, 383 aa)
Not found in this genome: EpsS (COG6003), FimT (COG4970), GspC (COG3031), GspN (COG6001), GspS (COG6002), ComE (COG4796), PulJ (COG4795), PilO (COG3167), FimV (COG3170), PilA (COG4969), PilE (COG4968), PilJ (COG6004), PilV (COG4967), PilW (COG4966), PilX (COG4726), PilY1 (COG3419), PilX2 (COG6006), PilY2 (COG6005)
